Organism: Vaccinium macrocarpon
Source: MapMan bin assignment (PLAZA 5.0)

Genes assigned to this bin (1):
- vmacro10188

MapMan bin: Cellular respiration > oxidative phosphorylation > NADH dehydrogenase complex > non-core modules > alpha subcomplex > component NDUFA12
Identifier: 2.4.1.4.1.9
Parent bin: Cellular respiration > oxidative phosphorylation > NADH dehydrogenase complex > non-core modules > alpha subcomplex
